Tetrahydrofolate biosynthesis in Phytophthora aleatoria

Class: Cofactor biosynthesis. Proteins placed by automatic annotation (unreviewed entries).

Other members. Genes: JG688_00012465 (A0A8J5IAU4)
